Cell cycle organisation > mitosis and meiosis > meiotic recombination > meiotic exit
Setaria viridis, MapMan bin assignment (PLAZA 5.0)

Identifier: 13.3.5.6
Parent bin: Cell cycle organisation > mitosis and meiosis > meiotic recombination
Child terms with annotated genes: Cell cycle organisation > mitosis and meiosis > meiotic recombination > meiotic exit > meiotic exit regulator (MS5/TDM1) (2)

Cell cycle organisation > mitosis and meiosis > meiotic recombination > meiotic exit > meiotic exit regulator (MS5/TDM1) (2):
- LOC117844864 (protein POLLENLESS 3-LIKE 2)
- LOC117859726 (uncharacterized LOC117859726)
